AGORA2 Schlesneria paludicola DSM 18645: Valine, leucine, and isoleucine metabolism
Organism: Schlesneria paludicola DSM 18645
30 reactions and 31 genes.

reaction | equation | compartment | EC | gene rule | PMID
ACOADH2: acyl-CoA dehydrogenase (Isobutiryl-CoA) | 2 isobutyryl-CoA(4-) + O2 → 2 2-Methylprop-2-enoyl-CoA + 2 Water | cytosol | 1.3.8.1 | g.24393.CDS.2692 or g.24393.CDS.5261 or g.24393.CDS.1021 or g.24393.CDS.1606 or g.24393.CDS.691 or g.24393.CDS.4468 | -
DHAD1: dihydroxy-acid dehydratase (2,3-dihydroxy-3-methylbutanoate) | (R)-2,3-Dihydroxy-3-methylbutanoate → 3-methyl-2-oxobutanoate + Water | cytosol | 4.2.1.9 | 1123242.3.3604.peg or 1123242.3.4102.peg or 1123242.3.4342.peg | -
3MOBS: 3-methyl-2-oxobutanoate synthase | 3-Carboxy-3-hydroxy-4-methylpentanoate + Coenzyme A + proton ⇌ 3-methyl-2-oxobutanoate + Acetyl-CoA + Water | cytosol | 2.3.3.13, 4.1.3.12 | 1123242.3.6238.peg | -
VALTA: Valine Transaminase | 2-Oxoglutarate + L-valine ⇌ 3-methyl-2-oxobutanoate + L-glutamate | cytosol | 2.6.1.42, 2.6.1.6 | 1123242.3.3381_18.peg or 1123242.3.7759_18.peg | -
VPAMTr: Valine-pyruvate aminotransferase, reversible | Pyruvate + L-valine ⇌ 3-methyl-2-oxobutanoate + L-alanine | cytosol | 2.6.1.66 | 1123242.3.3429.peg | -
ILETA: Isoleucine Transaminase | 2-Oxoglutarate + L-isoleucine ⇌ 3-methyl-2-oxopentanoate + L-glutamate | cytosol | 2.6.1.42 | 1123242.3.3381_18.peg or 1123242.3.7759_18.peg | -
OIVD3: 2-oxoisovalerate dehydrogenase (acylating; 3-methyl-2-oxopentanoate) | 3-methyl-2-oxopentanoate + Coenzyme A + Nicotinamide adenine dinucleotide → 2-methylbutanoyl-CoA(4-) + Carbon dioxide + Nicotinamide adenine dinucleotide - reduced | cytosol | 1.2.1.25 | - | -
ACOAD20: (S)-2-methylbutanoyl-CoA:oxygen 2,3-oxidoreductase | 2 2-methylbutanoyl-CoA(4-) + O2 → 2 2-methylcrotonoyl-CoA(4-) + 2 Water | cytosol | 1.3.8.1 | g.24393.CDS.1021 or g.24393.CDS.5261 or g.24393.CDS.2692 or g.24393.CDS.4468 or g.24393.CDS.691 or g.24393.CDS.1606 | -
LEUTA: Leucine Transaminase | 2-Oxoglutarate + L-leucine ⇌ 4-methyl-2-oxopentanoate + L-glutamate | cytosol | 2.6.1.42, 2.6.1.6, 2.6.1.67 | 1123242.3.3381_18.peg or 1123242.3.7759_18.peg | -
OIVD1r: 2-oxoisovalerate dehydrogenase (acylating; 4-methyl-2-oxopentaoate) | 4-methyl-2-oxopentanoate + Coenzyme A + Nicotinamide adenine dinucleotide ⇌ Carbon dioxide + Isovaleryl-CoA + Nicotinamide adenine dinucleotide - reduced | cytosol | 1.2.1.25 | - | -
CITRAMALS: citramalate synthase | Acetyl-CoA + Water + Pyruvate → (R)-2-Methylmalate + Coenzyme A + proton | cytosol | - | 1123242.3.7765.peg | -
HIBD: 3 hydroxyisobutyrate dehydrogenase | 3-hydroxy-2-methylpropanoate + Nicotinamide adenine dinucleotide → 2-methyl-3-oxopropanoate + proton + Nicotinamide adenine dinucleotide - reduced | cytosol | 1.1.1.31 | g.24393.CDS.2480 or g.24393.CDS.7400 or g.24393.CDS.5629 | -
IPMD2: (2R,3S)-3-methylmalate:NAD+ oxidoreductase | D-erythro-3-Methylmalate + Nicotinamide adenine dinucleotide → 2-Oxobutanoate + Carbon dioxide + Nicotinamide adenine dinucleotide - reduced | cytosol | - | 1123242.3.4712.peg | -
ACHBPL: (S)-2-Aceto-2-hydroxybutanoate pyruvate-lyase (carboxylating) | 2-Oxobutanoate + Hydroxy ethyl Thiamin diphosphate ⇌ (S)-2-Aceto-2-hydroxybutanoate + Thiamine diphosphate | cytosol | 2.2.1.6 | 1123242.3.2670_7.peg or 1123242.3.3121_6.peg | -
2AHBUTI: (S)-2-Aceto-2-hydroxybutanoate isomerase | (S)-2-Aceto-2-hydroxybutanoate ⇌ (R)-3-Hydroxy-3-methyl-2-oxopentanoate | cytosol | 1.1.1.86, 5.4.99.3 | g.24393.CDS.2199 or g.24393.CDS.2199 | -
23DHMPO: (R)-2,3-Dihydroxy-3-methylpentanoate:NADP+ oxidoreductase | (R)-2,3-Dihydroxy-3-methylpentanoate + Nicotinamide adenine dinucleotide phosphate ⇌ (R)-3-Hydroxy-3-methyl-2-oxopentanoate + proton + Nicotinamide adenine dinucleotide phosphate - reduced | cytosol | 1.1.1.86 | g.24393.CDS.2199 or g.24393.CDS.2199 | -
KARA2: ketol-acid reductoisomerase (2-Acetolactate) | (S)-2-Aceto-2-hydroxybutanoate + proton + Nicotinamide adenine dinucleotide phosphate - reduced ⇌ (R)-2,3-Dihydroxy-3-methylpentanoate + Nicotinamide adenine dinucleotide phosphate | cytosol | 1.1.1.86 | 1123242.3.2671.peg | -
DHAD2: Dihydroxy-acid dehydratase (2,3-dihydroxy-3-methylpentanoate) | (R)-2,3-Dihydroxy-3-methylpentanoate → 3-methyl-2-oxopentanoate + Water | cytosol | 4.2.1.9 | 1123242.3.3604.peg or 1123242.3.4102.peg or 1123242.3.4342.peg | -
ACLS_a: pyruvatethiamin diphosphate acetaldehydetransferase | proton + Pyruvate + Thiamine diphosphate → Carbon dioxide + Hydroxy ethyl Thiamin diphosphate | cytosol | 2.2.1.6 | 1123242.3.peg.2670 or 1123242.3.peg.3121 | -
ACLS_b: 2-Acetolactate pyruvate-lyase (carboxylating) | (S)-2-Acetolactate + Thiamine diphosphate ⇌ Hydroxy ethyl Thiamin diphosphate + Pyruvate | cytosol | 2.2.1.6 | 1123242.3.2670_7.peg or 1123242.3.3121_6.peg | -
LPAMS: Lipoamide synthase | S-Acetyldihydrolipoamide + Thiamine diphosphate → Hydroxy ethyl Thiamin diphosphate + lipoamide | cytosol | 1.2.4.1 | g.24393.CDS.3698 | -
IPMDr: 3-isopropylmalate dehydrogenase (EC 1.1.1.85) | 3-Carboxy-2-hydroxy-4-methylpentanoate + Nicotinamide adenine dinucleotide ⇌ 3-Carboxy-4-methyl-2-oxopentanoate + proton + Nicotinamide adenine dinucleotide - reduced | cytosol | 1.1.1.85 | 1123242.3.4712.peg | -
OMCDC: 2-Oxo-4-methyl-3-carboxypentanoate decarboxylation | 3-Carboxy-4-methyl-2-oxopentanoate + proton → 4-methyl-2-oxopentanoate + Carbon dioxide | cytosol | 1.1.1.85 | - | -
IPPMIa: 3-isopropylmalate dehydratase | 3-Carboxy-2-hydroxy-4-methylpentanoate ⇌ 2-Isopropylmaleate + Water | cytosol | 4.2.1.33 | 1123242.3.23_16.peg or 1123242.3.5375_15.peg | -
IPPMIb: 2-isopropylmalate hydratase | 2-Isopropylmaleate + Water ⇌ 3-Carboxy-3-hydroxy-4-methylpentanoate | cytosol | 4.2.1.33 | 1123242.3.23_16.peg or 1123242.3.5375_15.peg | -
KARA1: ketol-acid reductoisomerase (2,3-dihydroxy-3-methylbutanoate) | (R)-2,3-Dihydroxy-3-methylbutanoate + Nicotinamide adenine dinucleotide phosphate ⇌ (S)-2-Acetolactate + proton + Nicotinamide adenine dinucleotide phosphate - reduced | cytosol | 1.1.1.86 | 1123242.3.2671.peg | -
ALACI: (S)-2-Acetolactate isomerase | (S)-2-Acetolactate ⇌ 2-Oxo-3-hydroxyisovalerate | cytosol | 5.4.99.3, 1.1.1.86 | 1123242.3.2671.peg | -
KARA3: ketol-acid reductoisomerase (2,3-dihydroxy-3-methylbutanoate) | (R)-2,3-Dihydroxy-3-methylbutanoate + Nicotinamide adenine dinucleotide phosphate ⇌ 2-Oxo-3-hydroxyisovalerate + proton + Nicotinamide adenine dinucleotide phosphate - reduced | cytosol | 1.1.1.86 | 1123242.3.2671.peg | -
MACCOAT: 2-Methylacetyl-CoA thiolase | 2-methylacetoacetyl-CoA(4-) + Coenzyme A → Acetyl-CoA + Propanoyl-CoA | cytosol | 2.3.1.16 | g.24393.CDS.5515 or g.24393.CDS.4505 or g.24393.CDS.2454 | -
MCCCr: Methylcrotonyl-CoA carboxylase | 3-methylbut-2-enoyl-CoA(4-) + ATP + Bicarbonate ⇌ trans-3-methylglutaconyl-CoA(5-) + ADP + proton + hydrogenphosphate | cytosol | 6.4.1.4 | g.24393.CDS.4536 and unknown gene | -

Genes: g.24393.CDS.2199, 1123242.3.6238.peg, 1123242.3.2670_7.peg, 1123242.3.3121_6.peg, 1123242.3.peg.2670, 1123242.3.peg.3121, g.24393.CDS.1021, g.24393.CDS.5261, g.24393.CDS.2692, g.24393.CDS.4468, g.24393.CDS.691, g.24393.CDS.1606, 1123242.3.2671.peg, 1123242.3.7765.peg, 1123242.3.3604.peg, 1123242.3.4102.peg, 1123242.3.4342.peg, g.24393.CDS.2480, g.24393.CDS.7400, g.24393.CDS.5629, 1123242.3.3381_18.peg, 1123242.3.7759_18.peg, 1123242.3.4712.peg, 1123242.3.23_16.peg, 1123242.3.5375_15.peg, g.24393.CDS.3698, g.24393.CDS.5515, g.24393.CDS.4505, g.24393.CDS.2454, g.24393.CDS.4536, 1123242.3.3429.peg